Organism: Pigmentiphaga humi. Proteins placed by automatic annotation (unreviewed entries).

Sub-pathway: FAD from FMN
Step 1 of 1: FAD synthase (EC 2.7.7.2); riboflavin kinase (EC 2.7.1.26). Genes: ribF (PIGHUM_03349, A0A3P4B6H5)
  FMN + ATP + H(+) = FAD + diphosphate [RHEA:17237]
  riboflavin + ATP = FMN + ADP + H(+) [RHEA:14357]

Pathway: FAD biosynthesis (cofactor biosynthesis) in Pigmentiphaga humi.
